# Novobiocin biosynthesis - Enterobacter soli
KEGG pathway eas00401
Organism: Enterobacter soli (Prokaryotes > Bacteria > Enterobacteria > Enterobacter)
Genes are placed on KEGG's reference pathway by orthology. The organism may not use every step.
Class: Metabolism > Biosynthesis of other secondary metabolites

Reactions:
* L-Tyrosine <=> 3-(4-Hydroxyphenyl)pyruvate. L-Tyrosine + 2-Oxoglutarate <=> 3-(4-Hydroxyphenyl)pyruvate + L-Glutamate (R00734, EC 2.6.1.1, 2.6.1.57, 2.6.1.9). Catalysed by aspartate aminotransferase: Entas_1435; histidinol-phosphate aminotransferase: Entas_2788; aromatic-amino-acid transaminase: Entas_0293.
* Prephenate => 3-(4-Hydroxyphenyl)pyruvate. Prephenate + NAD+ <=> 3-(4-Hydroxyphenyl)pyruvate + CO2 + NADH + H+ (R01728, EC 1.3.1.12). Catalysed by chorismate mutase / prephenate dehydrogenase: Entas_3310.
